A KEGG organism pathway
Organism: Brevibacterium sp. CS2 (Prokaryotes > Bacteria > Actinomycetota > Brevibacterium)
The steps and any description are KEGG's general ones. This genome's genes are matched to them by orthology.

[Reaction sequence 1 (genes listed for only part of it)]
(1) L-Glutamate => 4-Aminobutanoate. Reaction R00261. No gene is listed for this step.
(2) 4-Aminobutanoate <=> Succinate semialdehyde. 4-Aminobutanoate + 2-Oxoglutarate <=> Succinate semialdehyde + L-Glutamate (R01648, EC 2.6.1.19). Catalysed by 4-aminobutyrate aminotransferase / (S)-3-amino-2-methylpropionate transaminase / 5-aminovalerate transaminase: gabT (FDF13_05905).
(3) Succinate semialdehyde => Succinate. Succinate semialdehyde + NAD+ + H2O <=> Succinate + NADH + H+ (R00713, EC 1.2.1.16). Catalysed by succinate-semialdehyde dehydrogenase / glutarate-semialdehyde dehydrogenase: FDF13_04350, FDF13_06420, FDF13_06585, FDF13_13975. Alternatively: Succinate semialdehyde + NADP+ + H2O <=> Succinate + NADPH + H+ (R00714, EC 1.2.1.16, 1.2.1.79). Catalysed by succinate-semialdehyde dehydrogenase / glutarate-semialdehyde dehydrogenase: FDF13_04350, FDF13_06420, FDF13_06585, FDF13_13975.

[Further reactions]
- L-Glutamate <=> Ammonia + 2-Oxoglutarate. L-Glutamate + NAD+ + H2O <=> 2-Oxoglutarate + Ammonia + NADH + H+ (R00243, EC 1.4.1.2). Catalysed by glutamate dehydrogenase: FDF13_08325.
- L-Glutamate <=> Ammonia + 2-Oxoglutarate. L-Glutamate + NADP+ + H2O <=> 2-Oxoglutarate + Ammonia + NADPH + H+ (R00248, EC 1.4.1.13, 1.4.1.4). Catalysed by glutamate dehydrogenase (NADP+): FDF13_07620; glutamate synthase (NADPH) large chain: gltB (FDF13_11660); glutamate synthase (NADPH) small chain: FDF13_11655.
- L-Glutamine + 2-Oxoglutarate => L-Glutamate. 2 L-Glutamate + NADP+ <=> L-Glutamine + 2-Oxoglutarate + NADPH + H+ (R00114, EC 1.4.1.13). Catalysed by glutamate synthase (NADPH) large chain: gltB; glutamate synthase (NADPH) small chain: FDF13_11655.
- L-Glutamate => L-Glutamine. ATP + L-Glutamate + Ammonia <=> ADP + Orthophosphate + L-Glutamine (R00253, EC 6.3.1.2). Catalysed by glutamine synthetase: FDF13_10750, glnA (FDF13_10790).
- L-Glutamine => Ammonia + L-Glutamate. L-Glutamine + H2O <=> L-Glutamate + Ammonia (R00256, EC 3.5.1.2, 6.3.5.5). Catalysed by glutaminase: glsA (FDF13_00640), FDF13_03295; carbamoyl-phosphate synthase large subunit: carB (FDF13_11800); carbamoyl-phosphate synthase small subunit: carA (FDF13_11805); phosphoribosylformylglycinamidine synthase subunit PurQ / glutaminase: purQ (FDF13_05500), purQ (FDF13_07495).
- L-Glutamine => Carbamoyl phosphate. 2 ATP + L-Glutamine + HCO3- + H2O <=> 2 ADP + Orthophosphate + L-Glutamate + Carbamoyl phosphate (R00575, EC 6.3.5.5). Catalysed by carbamoyl-phosphate synthase large subunit: carB; carbamoyl-phosphate synthase small subunit: carA.
- L-Glutamine => D-Glucosamine 6-phosphate. L-Glutamine + D-Fructose 6-phosphate <=> L-Glutamate + D-Glucosamine 6-phosphate (R00768, EC 2.6.1.16). Catalysed by glutamine---fructose-6-phosphate transaminase (isomerizing): glmS (FDF13_07060).
- L-Glutamine => 5-Phosphoribosylamine. 5-Phosphoribosylamine + Diphosphate + L-Glutamate <=> L-Glutamine + 5-Phospho-alpha-D-ribose 1-diphosphate + H2O (R01072, EC 2.4.2.14). Catalysed by amidophosphoribosyltransferase: FDF13_05545.
- (S)-1-Pyrroline-5-carboxylate <=> L-Glutamate. (S)-1-Pyrroline-5-carboxylate + NAD+ + 2 H2O <=> L-Glutamate + NADH + H+ (R00707, EC 1.2.1.88). Catalysed by RHH-type transcriptional regulator, proline utilization regulon repressor / proline dehydrogenase / delta 1-pyrroline-5-carboxylate dehydrogenase: FDF13_01575.
- (S)-1-Pyrroline-5-carboxylate <=> L-Glutamate. (S)-1-Pyrroline-5-carboxylate + NADP+ + 2 H2O <=> L-Glutamate + NADPH + H+ (R00708, EC 1.2.1.88). Catalysed by RHH-type transcriptional regulator, proline utilization regulon repressor / proline dehydrogenase / delta 1-pyrroline-5-carboxylate dehydrogenase: FDF13_01575.
- L-Alanine <=> Pyruvate. L-Alanine + 2-Oxoglutarate <=> Pyruvate + L-Glutamate (R00258, EC 2.6.1.2). Catalysed by alanine-synthesizing transaminase: FDF13_04225.
- Pyruvate => L-Alanine. L-Alanine + NAD+ + H2O <=> Pyruvate + Ammonia + NADH + H+ (R00396, EC 1.4.1.1). Catalysed by alanine dehydrogenase: ald (FDF13_10740).
- L-Asparagine => L-Aspartate. L-Asparagine + H2O <=> L-Aspartate + Ammonia (R00485, EC 3.5.1.1). Catalysed by L-asparaginase: FDF13_02230.
- L-Aspartate <=> L-Asparagine. ATP + L-Aspartate + L-Glutamine + H2O <=> AMP + Diphosphate + L-Asparagine + L-Glutamate (R00578, EC 6.3.5.4). Catalysed by asparagine synthase (glutamine-hydrolysing): FDF13_00100.
- L-Aspartate => N6-(1,2-Dicarboxyethyl)-AMP. GTP + IMP + L-Aspartate <=> GDP + Orthophosphate + N6-(1,2-Dicarboxyethyl)-AMP (R01135, EC 6.3.4.4). Catalysed by adenylosuccinate synthase: FDF13_05355.
- N6-(1,2-Dicarboxyethyl)-AMP => Fumarate. N6-(1,2-Dicarboxyethyl)-AMP <=> Fumarate + AMP (R01083, EC 4.3.2.2). Catalysed by adenylosuccinate lyase: purB (FDF13_04355).
- L-Aspartate => N-Carbamoyl-L-aspartate. Carbamoyl phosphate + L-Aspartate <=> Orthophosphate + N-Carbamoyl-L-aspartate (R01397, EC 2.1.3.2). Catalysed by aspartate carbamoyltransferase catalytic subunit: FDF13_11820.
- L-Aspartate => N-(L-Arginino)succinate. ATP + L-Citrulline + L-Aspartate <=> AMP + Diphosphate + N-(L-Arginino)succinate (R01954, EC 6.3.4.5). Catalysed by argininosuccinate synthase: FDF13_13195.
- N-(L-Arginino)succinate => Fumarate. N-(L-Arginino)succinate <=> Fumarate + L-Arginine (R01086, EC 4.3.2.1). Catalysed by argininosuccinate lyase: argH (FDF13_13190).

[Compounds on the reference map, across all species]
Ammonia; Pyruvate; L-Glutamate; 2-Oxoglutarate; Oxaloacetate; L-Alanine; Succinate; L-Aspartate; L-Glutamine; Fumarate; L-Asparagine; Citrate; Carbamoyl phosphate; Succinate semialdehyde; 4-Aminobutanoate; D-Glucosamine 6-phosphate; D-Aspartate; N-Carbamoyl-L-aspartate; 2-Oxoglutaramate; N-Acetyl-L-aspartate; 2-Oxosuccinamate; 5-Phosphoribosylamine; N-(L-Arginino)succinate; N6-(1,2-Dicarboxyethyl)-AMP; (S)-1-Pyrroline-5-carboxylate; N-Acetylaspartylglutamate; beta-Citryl-L-glutamate; N-Acetylaspartylglutamylglutamate

This pathway is Alanine, aspartate and glutamate metabolism - Brevibacterium sp. CS2.
KEGG pathway bri00250
Class: Metabolism > Amino acid metabolism

[Related pathways]
- Glycolysis / Gluconeogenesis; Citrate cycle (TCA cycle); Arginine biosynthesis; Purine metabolism; Pyrimidine metabolism; Glycine, serine and threonine metabolism; Monobactam biosynthesis; Lysine biosynthesis; Arginine and proline metabolism; Histidine metabolism; beta-Alanine metabolism; Cyanoamino acid metabolism; D-Amino acid metabolism; Glutathione metabolism; Amino sugar and nucleotide sugar metabolism; Pyruvate metabolism; Glyoxylate and dicarboxylate metabolism; Butanoate metabolism; C5-Branched dibasic acid metabolism; Nicotinate and nicotinamide metabolism; Pantothenate and CoA biosynthesis; Porphyrin metabolism; Nitrogen metabolism
